Arginine biosynthesis in Microvenator marinus V1718

Genome GCF_007993755.1 (Myxococcota); 10 of 12 orthologous groups present.

- ArgA, N-acetylglutamate synthase (COG1246; EC 2.3.1.1): FRD01_RS11480 (WP_146959740.1, 266 aa), FRD01_RS12570 (WP_146960141.1, 301 aa)
- ArgC, N-acetyl-gamma-glutamylphosphate reductase (COG0002; EC 1.2.1.38): FRD01_RS16235 (WP_146961472.1, 312 aa)
- ArgD, Acetylornithine aminotransferase (COG0160; EC 2.6.1.11): FRD01_RS17780 (WP_146962029.1, 475 aa)
- ArgD, Acetylornithine aminotransferase (COG4992; EC 2.6.1.11;EC 2.6.1.17): FRD01_RS00305 (WP_146956560.1, 409 aa)
- ArgE, Acetylornithine deacetylase (COG0624; EC 3.5.1.16): FRD01_RS08765 (WP_146959014.1, 454 aa), FRD01_RS08900 (WP_146959038.1, 333 aa), FRD01_RS16245 (WP_146961476.1, 347 aa), FRD01_RS17635 (WP_146961976.1, 377 aa), FRD01_RS18350 (WP_146962300.1, 493 aa)
- CarA, Carbamoylphosphate synthase small subunit (COG0505; EC 6.3.5.5): FRD01_RS01240 (WP_249755909.1, 370 aa)
- CarB, Carbamoylphosphate synthase large subunit (COG0458; EC 6.3.5.5): FRD01_RS02395 (WP_146957298.1, 1071 aa)
- ArgF, Ornithine carbamoyltransferase (COG0078; EC 2.1.3.3): FRD01_RS15835 (WP_146961320.1, 331 aa)
- ArgG, Argininosuccinate synthase (COG0137; EC 6.3.4.5): FRD01_RS15840 (WP_146961322.1, 401 aa)
- ArgH, Argininosuccinate lyase (COG0165; EC 4.3.2.1): FRD01_RS16230 (WP_146961471.1, 430 aa)
Not found in this genome: ArgJ (COG1364), ArgB (COG0548)
